LOC_Os06g09390 targets (part 2 of 9)
Oryza sativa Japonica Group, PlantRegMap

Genes with the motif in their promoter, continued:
LOC_Os03g58180, LOC_Os09g31438, LOC_Os05g17370, LOC_Os05g03820, LOC_Os07g23680, LOC_Os05g33760, LOC_Os04g05250, LOC_Os11g36270, LOC_Os11g07070, LOC_Os07g37140, LOC_Os02g06850, LOC_Os02g55270, LOC_Os10g28530, LOC_Os12g38370, LOC_Os01g21680, LOC_Os07g25620, LOC_Os07g18290, LOC_Os03g20750, LOC_Os05g28810, LOC_Os07g26350, LOC_Os10g28780, LOC_Os04g36650, LOC_Os10g40200, LOC_Os12g37920, LOC_Os05g09708,
LOC_Os07g42400, LOC_Os12g05890, LOC_Os03g47902, LOC_Os10g37060, LOC_Os12g39460, LOC_Os07g19020, LOC_Os06g06260, LOC_Os12g16524, LOC_Os02g45950, LOC_Os08g31480, LOC_Os05g38320, LOC_Os08g20310, LOC_Os11g02964, LOC_Os10g26290, LOC_Os01g73540, LOC_Os10g09600, LOC_Os03g22390, LOC_Os05g12490, LOC_Os07g24870, LOC_Os07g28910, LOC_Os03g58710, LOC_Os12g19100, LOC_Os02g48650, LOC_Os05g14150, LOC_Os06g16130,
LOC_Os08g31900, LOC_Os07g08570, LOC_Os02g21170, LOC_Os01g53450, LOC_Os07g08910, LOC_Os01g57324, LOC_Os02g50520, LOC_Os06g06014, LOC_Os04g30390, LOC_Os03g08670, LOC_Os04g14200, LOC_Os01g52430, LOC_Os06g25460, LOC_Os08g13480, LOC_Os12g10550, LOC_Os02g07800, LOC_Os11g05500, LOC_Os06g36010, LOC_Os12g04610, LOC_Os12g02980, LOC_Os04g57710, LOC_Os09g24610, LOC_Os04g38310, LOC_Os10g36270, LOC_Os11g03180,
LOC_Os05g41940, LOC_Os06g43870, LOC_Os11g38130, LOC_Os11g36350, LOC_Os09g27200, LOC_Os04g46620, LOC_Os08g06880, LOC_Os02g47070, LOC_Os01g49210, LOC_Os07g27700, LOC_Os03g18470, LOC_Os09g37930, LOC_Os02g50640, LOC_Os01g41230, LOC_Os04g57780, LOC_Os07g46760, LOC_Os04g22870, LOC_Os07g42820, LOC_Os08g29650, LOC_Os09g31490, LOC_Os08g33470, LOC_Os06g13190, LOC_Os03g07290, LOC_Os05g43960, LOC_Os08g11170,
LOC_Os06g04290, LOC_Os07g11560, LOC_Os05g31920, LOC_Os01g43130, LOC_Os11g47436, LOC_Os04g39000, LOC_Os02g07840, LOC_Os02g26780, LOC_Os12g04790, LOC_Os01g56100, LOC_Os05g15780, LOC_Os03g12900, LOC_Os03g12680, LOC_Os11g18280, LOC_Os06g08510, LOC_Os10g33240, LOC_Os12g29430, LOC_Os08g05880, LOC_Os03g22530, LOC_Os10g28320, LOC_Os10g35550, LOC_Os08g27090, LOC_Os11g43330, LOC_Os01g65140, LOC_Os01g74600,
LOC_Os10g32970, LOC_Os06g06740, LOC_Os07g41080, LOC_Os12g10184, LOC_Os03g25304, LOC_Os08g13170, LOC_Os10g39230, LOC_Os07g32620, LOC_Os01g12690, LOC_Os07g23190, LOC_Os05g37680, LOC_Os02g17990, LOC_Os10g37260, LOC_Os09g14320, LOC_Os03g10060, LOC_Os06g48350, LOC_Os03g22880, LOC_Os03g27280, LOC_Os12g13120, LOC_Os12g10160, LOC_Os05g41720, LOC_Os03g31026, LOC_Os05g34220, LOC_Os05g48670, LOC_Os03g56370,
LOC_Os02g27140, LOC_Os12g11090, LOC_Os08g23820, LOC_Os08g17320, LOC_Os05g13640, LOC_Os03g42870, LOC_Os11g06170, LOC_Os06g06340, LOC_Os09g35690, LOC_Os06g40050, LOC_Os07g35860, LOC_Os02g53169, LOC_Os07g16280, LOC_Os05g31530, LOC_Os03g17570, LOC_Os03g29470, LOC_Os06g31780, LOC_Os12g24050, LOC_Os04g01030, LOC_Os04g02150, LOC_Os06g36770, LOC_Os05g40650, LOC_Os08g24190, LOC_Os04g18530, LOC_Os01g10600,
LOC_Os10g21870, LOC_Os08g16670, LOC_Os12g05290, LOC_Os05g35440, LOC_Os12g21870, LOC_Os03g41612, LOC_Os12g03610, LOC_Os10g02720, LOC_Os05g05580, LOC_Os06g09940, LOC_Os04g12060, LOC_Os01g24930, LOC_Os12g19304, LOC_Os02g39420, LOC_Os11g06590, LOC_Os09g26610, LOC_Os08g43640, LOC_Os03g07850, LOC_Os08g40250, LOC_Os07g12430, LOC_Os10g42080, LOC_Os04g44710, LOC_Os06g09030, LOC_Os05g41800, LOC_Os03g22460,
LOC_Os06g04000, LOC_Os02g19410, LOC_Os01g59009, LOC_Os04g13770, LOC_Os04g33800, LOC_Os11g11050, LOC_Os07g43840, LOC_Os01g13730, LOC_Os12g09070, LOC_Os11g08420, LOC_Os11g02790, LOC_Os07g03600, LOC_Os03g10340, LOC_Os03g07750, LOC_Os12g42140, LOC_Os02g52840, LOC_Os12g16650, LOC_Os01g07640, LOC_Os09g33610, LOC_Os01g01830, LOC_Os12g29650, LOC_Os12g16280, LOC_Os02g12330, LOC_Os08g45010, LOC_Os03g22650,
LOC_Os08g29690, LOC_Os06g17100, LOC_Os12g27870, LOC_Os03g25110, LOC_Os12g24210, LOC_Os11g41830, LOC_Os07g43500, LOC_Os05g17250, LOC_Os05g33720, LOC_Os04g56020, LOC_Os05g10590, LOC_Os12g42739, LOC_Os02g36340, LOC_Os08g23910, LOC_Os08g12080, LOC_Os02g26910, LOC_Os08g40200, LOC_Os01g37180, LOC_Os08g19660, LOC_Os12g29480, LOC_Os08g01859, LOC_Os12g32440, LOC_Os12g01180, LOC_Os05g32280, LOC_Os08g32560,
LOC_Os02g19340, LOC_Os06g07390, LOC_Os09g17040, LOC_Os11g04440, LOC_Os01g39080, LOC_Os01g73760, LOC_Os10g19892, LOC_Os09g39930, LOC_Os10g08260, LOC_Os11g04990, LOC_Os01g68940, LOC_Os02g36910, LOC_Os05g45740, LOC_Os02g19020, LOC_Os07g49220, LOC_Os11g15320, LOC_Os05g02920, LOC_Os08g01274, LOC_Os08g07170, LOC_Os04g22820, LOC_Os03g31010, LOC_Os11g13940, LOC_Os03g59950, LOC_Os07g05960, LOC_Os06g32850,
LOC_Os05g11810, LOC_Os03g06210, LOC_Os07g35650, LOC_Os02g27380, LOC_Os01g38860, LOC_Os06g47834, LOC_Os08g37380, LOC_Os02g40810, LOC_Os07g30220, LOC_Os01g23290, LOC_Os05g22630, LOC_Os10g42970, LOC_Os01g01250, LOC_Os01g12381, LOC_Os07g06644, LOC_Os03g55260, LOC_Os05g46300, LOC_Os08g18860, LOC_Os10g15310, LOC_Os06g36600, LOC_Os11g26730, LOC_Os03g02970, LOC_Os03g41940, LOC_Os04g25070, LOC_Os03g30790,
LOC_Os06g48170, LOC_Os04g30110, LOC_Os01g50140, LOC_Os03g01540, LOC_Os11g41000, LOC_Os09g21660, LOC_Os12g24340, LOC_Os03g60920, LOC_Os05g17390, LOC_Os06g46890, LOC_Os07g42104, LOC_Os02g10110, LOC_Os04g40080, LOC_Os08g23730, LOC_Os04g57270, LOC_Os11g24500, LOC_Os05g03450, LOC_Os01g69279, LOC_Os06g06530, LOC_Os02g40370, LOC_Os03g60400, LOC_Os05g35160, LOC_Os09g21540, LOC_Os11g23060, LOC_Os06g38250,
LOC_Os03g61730, LOC_Os01g63160, LOC_Os11g39609, LOC_Os02g01880, LOC_Os03g57110, LOC_Os06g17800, LOC_Os06g12850, LOC_Os02g42460, LOC_Os12g17830, LOC_Os01g39280, LOC_Os04g24610, LOC_Os03g06000, LOC_Os06g22210, LOC_Os04g13220, LOC_Os11g04295, LOC_Os11g25990, LOC_Os03g50090, LOC_Os01g62090, LOC_Os02g02340, LOC_Os03g14790, LOC_Os12g01922, LOC_Os06g19110, LOC_Os01g42690, DCD1, LOC_Os02g12220,
LOC_Os01g51650, LOC_Os07g14180, LOC_Os05g44980, LOC_Os11g07710, LOC_Os09g34910, LOC_Os01g60190, LOC_Os08g22740, LOC_Os05g46800, LOC_Os03g21914, LOC_Os11g08660, LOC_Os04g08470, LOC_Os08g34249, SNL6, LOC_Os07g16960, LOC_Os01g08570, LOC_Os09g36440, LOC_Os08g08570, LOC_Os09g26820, LOC_Os05g45060, LOC_Os02g53880, LOC_Os12g03601, LOC_Os05g10370, LOC_Os04g58600, LOC_Os11g45120, LOC_Os07g43190,
LOC_Os06g25470, LOC_Os01g57450, LOC_Os03g10770, LOC_Os11g03530, LOC_Os10g01070, LOC_Os04g05080, LOC_Os03g04560, LOC_Os05g06310, LOC_Os07g23730, LOC_Os10g27100, LOC_Os07g36920, LOC_Os03g45000, LOC_Os12g06500, LOC_Os05g41960, LOC_Os03g15310, LOC_Os04g12690, LOC_Os06g11420, LOC_Os05g25460, LOC_Os05g04220, LOC_Os04g54820, LOC_Os12g34840, LOC_Os12g17490, LOC_Os06g07660, LOC_Os06g06650, LOC_Os02g53150,
LOC_Os01g44270, LOC_Os02g02050, LOC_Os10g01844, LOC_Os12g11270, LOC_Os05g46290, LOC_Os02g37730, LOC_Os12g40260, LOC_Os11g05460, LOC_Os06g17870, LOC_Os08g40240, LOC_Os03g02400, LOC_Os04g33510, LOC_Os09g17430, LOC_Os07g28990, LOC_Os01g14970, LOC_Os08g45130, LOC_Os05g46760, LOC_Os04g03910, LOC_Os05g50654, LOC_Os03g61290, LOC_Os06g23504, LOC_Os10g02950, LOC_Os03g60992, LOC_Os05g05330, LOC_Os09g21050,
LOC_Os05g39750, LOC_Os02g48660, LOC_Os12g39010, LOC_Os02g29500, LOC_Os06g43170, LOC_Os08g04110, LOC_Os01g68320, LOC_Os02g31020, LOC_Os02g08018, LOC_Os08g08740, LOC_Os06g40210, LOC_Os05g12710, LOC_Os12g35790, LOC_Os03g51840, LOC_Os11g29480, LOC_Os09g28019, LOC_Os01g15448, LOC_Os07g24090, LOC_Os01g35370, LOC_Os11g22460, LOC_Os05g05760, LOC_Os10g42404, LOC_Os08g31070, LOC_Os04g45940, LOC_Os01g65150,
LOC_Os08g31110, LOC_Os12g09260, LOC_Os08g03990, LOC_Os06g35840, LOC_Os12g37730, LOC_Os11g31480, LOC_Os06g40720, LOC_Os08g31520, LOC_Os06g30830, LOC_Os02g07340, LOC_Os05g48200, LOC_Os10g32860, LOC_Os04g36020, LOC_Os01g72270, LOC_Os03g40290, LOC_Os03g56960, LOC_Os08g01210, LOC_Os05g19390, LOC_Os04g03000, LOC_Os02g57220, LOC_Os10g04030, LOC_Os01g49770, LOC_Os02g47590, LOC_Os01g62360, GATA15,
LOC_Os03g50780, LOC_Os05g49950, LOC_Os02g40430, LOC_Os09g17750, LOC_Os12g13980, LOC_Os03g42230, LOC_Os01g22990, LOC_Os05g20190, LOC_Os06g03165, LOC_Os01g12520, LOC_Os11g28510, LOC_Os06g41060, LOC_Os09g23990, LOC_Os03g50550, LOC_Os03g56260, LOC_Os08g33730, LOC_Os03g02420, LOC_Os04g43140, LOC_Os02g33570, LOC_Os05g22470, LOC_Os07g07440, LOC_Os05g10414, LOC_Os01g59070, LOC_Os12g43910, LOC_Os12g37620,
LOC_Os06g07978, LOC_Os02g57150, LOC_Os03g11690, LOC_Os07g11450, LOC_Os04g58010, LOC_Os11g48100, LOC_Os07g34120, LOC_Os08g11270, LOC_Os10g06760, LOC_Os06g05190, LOC_Os03g23970, LOC_Os02g08350, LOC_Os04g42451, LOC_Os01g09870, LOC_Os04g13190, LOC_Os07g28970, LOC_Os07g15650, LOC_Os02g16030, LOC_Os03g41932, LOC_Os02g02860, LOC_Os12g33790, LOC_Os04g42280, LOC_Os07g23580, LOC_Os10g03855, LOC_Os06g49750,
LOC_Os02g03870, LOC_Os09g19390, LOC_Os02g49380, LOC_Os03g43470, LOC_Os01g62945, LOC_Os04g10330, LOC_Os07g27120, LOC_Os02g01940, LOC_Os10g36480, LOC_Os07g01170, LOC_Os03g44210, LOC_Os06g34520, LOC_Os06g10460, LOC_Os07g02760, LOC_Os01g63910, LOC_Os02g57540, LOC_Os07g09430, LOC_Os07g36000, LOC_Os01g70810, LOC_Os01g32710, LOC_Os10g34820, LOC_Os01g58610, LOC_Os07g39900, LOC_Os08g07090, LOC_Os12g32960,
LOC_Os08g05460, LOC_Os07g31130, LOC_Os04g53440, LOC_Os04g48440, LOC_Os05g40730, LOC_Os09g17700, LOC_Os02g01740, LOC_Os04g28970, LOC_Os12g15820, LOC_Os06g43670, LOC_Os06g40270, LOC_Os10g12280, LOC_Os10g05500, LOC_Os09g28150, LOC_Os12g07940, LOC_Os02g13180, LOC_Os12g15000, LOC_Os08g06620, LOC_Os12g37400, LOC_Os07g42560, LOC_Os06g48235, LOC_Os01g10820, LOC_Os03g56241, LOC_Os10g01710, LOC_Os05g41620,
LOC_Os06g50679, LOC_Os02g37220, LOC_Os08g01140, LOC_Os02g42580, LOC_Os07g01880, LOC_Os12g05760, LOC_Os10g09430, LOC_Os11g31930, LOC_Os01g48260, LOC_Os01g71980, ChrUn.fgenesh.gene.86, LOC_Os06g01820, LOC_Os02g38250, LOC_Os01g36860, LOC_Os05g37320, LOC_Os06g49070, LOC_Os03g26000, LOC_Os04g04010, LOC_Os04g27750, LOC_Os03g57010, LOC_Os02g07730, LOC_Os03g03110, LOC_Os02g32680, LOC_Os04g06360, LOC_Os03g53440,
LOC_Os07g02260, LOC_Os11g11230, LOC_Os01g60650, LOC_Os07g28670, LOC_Os06g42020, LOC_Os11g11120, LOC_Os08g18060, LOC_Os02g33320, LOC_Os09g14550, LOC_Os03g24830, LOC_Os02g21540, LOC_Os03g15380, LOC_Os02g06990, LOC_Os04g20590, LOC_Os09g06760, LOC_Os11g33270, LOC_Os05g45030, LOC_Os02g16640, LOC_Os03g29510, LOC_Os01g08510, LOC_Os05g12500, LOC_Os09g27850, LOC_Os05g18250, LOC_Os01g11070, LOC_Os11g19710,
LOC_Os10g12300, LOC_Os03g37394, LOC_Os02g15630, LOC_Os07g29594, LOC_Os12g27310, LOC_Os05g17730, LOC_Os02g19780, LOC_Os05g37650, LOC_Os01g68260, LOC_Os11g03200, LOC_Os09g19580, LOC_Os07g02910, LOC_Os05g13850, LOC_Os04g28720, LOC_Os09g39320, LOC_Os10g01410, LOC_Os06g42790, LOC_Os09g35620, LOC_Os07g39830, LOC_Os12g41962, LOC_Os02g28465, LOC_Os01g25130, LOC_Os02g25490, LOC_Os11g38590, TIP5;1,
LOC_Os12g41720, LOC_Os02g37030, LOC_Os01g52780, LOC_Os10g32880, LOC_Os12g42960, LOC_Os11g45420, LOC_Os04g16870, LOC_Os02g55400, LOC_Os04g05340, LOC_Os12g11420, LOC_Os03g64160, LOC_Os01g18160, LOC_Os12g17600, LOC_Os01g10280, LOC_Os10g38760, LOC_Os05g27280, LOC_Os03g42190, LOC_Os06g29660, LOC_Os03g60130, LOC_Os11g40740, LOC_Os06g28870, LOC_Os07g28200, LOC_Os05g05660, LOC_Os09g31310, LOC_Os03g02430,
LOC_Os01g55900, LOC_Os10g09684, LOC_Os10g05800, LOC_Os06g37140, LOC_Os02g21160, LOC_Os05g05740, LOC_Os01g69150, LOC_Os03g61100, LOC_Os03g47380, LOC_Os07g15800, LOC_Os12g31650, LOC_Os11g40560, LOC_Os02g41550, LOC_Os03g01780, LOC_Os11g29800, LOC_Os11g40680, LOC_Os01g21180, LOC_Os02g09520, LOC_Os02g40420, LOC_Os03g19390, LOC_Os11g24550, LOC_Os02g44270, LOC_Os05g48290, LOC_Os06g48660, LOC_Os04g55130,
LOC_Os08g32390, LOC_Os02g20660, LOC_Os12g25350, LOC_Os07g39250, LOC_Os03g15280, LOC_Os06g37640, LOC_Os07g30210, LOC_Os09g34330, LOC_Os01g61044, LOC_Os10g27390, LOC_Os04g32570, LOC_Os02g57340, LOC_Os11g14980, LOC_Os09g17440, LOC_Os01g45080, LOC_Os01g46090, LOC_Os08g10150, LOC_Os09g22500, LOC_Os06g38330, LOC_Os11g26050, LOC_Os04g01520, LOC_Os03g54890, LOC_Os10g06600, LOC_Os06g04830, LOC_Os07g47280,
LOC_Os03g47090, LOC_Os09g07920, LOC_Os07g39230, LOC_Os02g46130, LOC_Os01g52080, LOC_Os05g04840, LOC_Os10g41050, LOC_Os03g18980, LOC_Os03g21419, LOC_Os11g02830, LOC_Os02g06440, LOC_Os12g33080, LOC_Os08g30980, LOC_Os11g40620, LOC_Os03g46770, LOC_Os06g02660, LOC_Os06g03370, LOC_Os05g15180, LOC_Os12g10690, LOC_Os01g58700, LOC_Os09g24480, LOC_Os01g70640, LOC_Os03g13310, LOC_Os06g19880, LOC_Os04g28530,
LOC_Os03g38804, LOC_Os12g12350, LOC_Os10g18704, LOC_Os02g04010, LOC_Os11g06750, LOC_Os05g06028, LOC_Os03g59990, LOC_Os04g33810, LOC_Os07g17520, LOC_Os09g26580, LOC_Os11g18250, LOC_Os01g60050, LOC_Os02g26940, LOC_Os12g18260, LOC_Os03g56974, LOC_Os08g08500, LOC_Os12g12400, LOC_Os03g48010, LOC_Os07g46720, LOC_Os12g25540, LOC_Os06g07460, LOC_Os01g35910, LOC_Os08g08040, LOC_Os08g36700, LOC_Os10g40280,
LOC_Os05g07440, LOC_Os01g65904, LOC_Os04g35880, LOC_Os07g20840, LOC_Os12g27190, LOC_Os05g17440, LOC_Os04g25290, LOC_Os03g17770, LOC_Os06g21480, LOC_Os08g06200, LOC_Os12g35510, LOC_Os07g30200, LOC_Os03g57070, LOC_Os01g16210, LOC_Os04g40110, LOC_Os10g10794, LOC_Os03g05800, LOC_Os04g34500, LOC_Os01g49940, LOC_Os04g43190, LOC_Os03g59310, LOC_Os12g38250, LOC_Os11g02140, LOC_Os11g20440, LOC_Os12g07960,
LOC_Os11g39380, LOC_Os08g16210, LOC_Os05g45940, LOC_Os08g04720, LOC_Os07g07094, LOC_Os08g27290, LOC_Os09g02080, LOC_Os11g30430, LOC_Os06g12120, LOC_Os12g08680, LOC_Os07g41420, LOC_Os01g01960, LOC_Os07g39260, LOC_Os08g21280, LOC_Os10g19050, LOC_Os06g20090, LOC_Os01g28290, LOC_Os12g38610, LOC_Os09g35900, LOC_Os08g14310, LOC_Os05g38890, LOC_Os12g27750, LOC_Os12g28250, LOC_Os02g46360, LOC_Os04g56000,
LOC_Os06g07800, LOC_Os05g40290, LOC_Os04g34890, LOC_Os09g17680, LOC_Os01g45580, LOC_Os06g33520, LOC_Os10g22450, LOC_Os02g38990, LOC_Os09g37600, LOC_Os08g43510, LOC_Os06g31290, LOC_Os07g24880, LOC_Os08g26810, LOC_Os09g10960, LOC_Os02g20980, LOC_Os08g20644, LOC_Os09g06310, LOC_Os03g22330, LOC_Os01g18350, LOC_Os03g17980, LOC_Os01g24690, LOC_Os12g28820, LOC_Os03g19010, LOC_Os02g28690, LOC_Os05g24910,
LOC_Os04g38980, LOC_Os11g01400, LOC_Os12g07340, LOC_Os05g45450, LOC_Os02g28930, LOC_Os05g25620, LOC_Os08g09640, LOC_Os06g29880, LOC_Os03g53220, LOC_Os04g25990, LOC_Os04g58850, LOC_Os04g05030, LOC_Os01g24240, LOC_Os12g39370, LOC_Os08g13110, LOC_Os08g03810, LOC_Os05g41100, LOC_Os08g16350, LOC_Os04g52560, LOC_Os01g08770, LOC_Os06g44660, LOC_Os01g05820, LOC_Os11g20179, LOC_Os09g13490, ChrUn.fgenesh.gene.83,
LOC_Os09g24670, LOC_Os05g48430, LOC_Os06g37020, LOC_Os08g05550, LOC_Os02g04460, LOC_Os01g19340, LOC_Os01g72780, LOC_Os06g50590, LOC_Os04g01570, LOC_Os09g26470, LOC_Os01g19990, LOC_Os10g31360, LOC_Os02g33980, LOC_Os06g08620, LOC_Os01g55880, LOC_Os04g56760, LOC_Os05g43890, LOC_Os06g08890, LOC_Os06g36230, LOC_Os07g25210, LOC_Os04g30150, LOC_Os08g32780, LOC_Os03g60730, LOC_Os06g17130, LOC_Os09g07440,
LOC_Os01g12140, LOC_Os05g40000, LOC_Os03g31390, LOC_Os06g41910, LOC_Os05g40050, LOC_Os01g36830, LOC_Os12g41210, LOC_Os12g33460, LOC_Os07g29320, LOC_Os03g58280, LOC_Os02g02180, LOC_Os11g05320, LOC_Os02g16650, LOC_Os07g24420, LOC_Os02g30630, LOC_Os07g35400, LOC_Os04g33650, LOC_Os01g03660, LOC_Os03g11540, LOC_Os11g08050, LOC_Os05g25780, LOC_Os05g46320, LOC_Os05g50330, LOC_Os11g16590, LOC_Os05g24760,
LOC_Os05g26550, LOC_Os07g05900, LOC_Os07g47410, LOC_Os02g30590, LOC_Os08g13990, LOC_Os06g49185, LOC_Os05g11640, LOC_Os05g39220, LOC_Os11g44350, LOC_Os04g15790, LOC_Os05g44020, LOC_Os07g40200, LOC_Os06g49505, LOC_Os05g08710, LOC_Os07g28530, LOC_Os04g08815, LOC_Os05g46140, LOC_Os05g34070, LOC_Os12g32840, LOC_Os04g05020, LOC_Os07g39910, LOC_Os01g01760, LOC_Os09g21510, LOC_Os06g40040, LOC_Os07g09030,
LOC_Os02g12370, LOC_Os03g08410, LOC_Os06g50650, LOC_Os10g36490, LOC_Os04g18930, LOC_Os07g10130, LOC_Os05g23590, LOC_Os05g04770, LOC_Os03g27360, LOC_Os03g20480, LOC_Os07g13319, LOC_Os12g37890, LOC_Os12g40450, LOC_Os01g15860, LOC_Os06g48860, LOC_Os10g17830, LOC_Os09g07100, LOC_Os12g34790, LOC_Os04g37640, LOC_Os08g11520, LOC_Os03g08820, LOC_Os01g37220, LOC_Os12g42810, LOC_Os04g57950, LOC_Os01g17020,
LOC_Os04g57490, LOC_Os05g51250, LOC_Os06g10300, LOC_Os03g42350, LOC_Os04g57440, LOC_Os07g35160, LOC_Os07g30450, LOC_Os11g05260, LOC_Os06g07650, LOC_Os04g50740, LOC_Os08g34750, LOC_Os06g09380, LOC_Os12g42480, LOC_Os02g02240, LOC_Os01g42980, LOC_Os11g37190, LOC_Os07g25540, LOC_Os05g30440, LOC_Os01g38290, LOC_Os05g29676, LOC_Os04g40900, LOC_Os07g11980, LOC_Os12g39650, LOC_Os01g70290, LOC_Os10g34280,
LOC_Os11g06960, LOC_Os02g22010, LOC_Os01g23239, LOC_Os02g39730, LOC_Os12g38180, LOC_Os03g20320, LOC_Os12g39770, LOC_Os07g12750, LOC_Os02g50360, LOC_Os04g32260, LOC_Os12g16130, LOC_Os08g28690, LOC_Os05g40740, LOC_Os02g27040, LOC_Os06g31710, LOC_Os09g12360, LOC_Os03g52450, LOC_Os02g17480, LOC_Os02g33460, LOC_Os11g10010, LOC_Os02g02424, LOC_Os05g22770, LOC_Os03g46450, LOC_Os12g29350, LOC_Os09g33740,
LOC_Os06g09600, LOC_Os03g03710, LOC_Os12g26540, LOC_Os12g35870, LOC_Os10g06930, LOC_Os01g08160, LOC_Os12g39250, LOC_Os07g05290, LOC_Os01g09230, LOC_Os09g36660, LOC_Os04g16850, LOC_Os01g47190, LOC_Os10g39870, LOC_Os02g36300, LOC_Os02g06980, LOC_Os01g21110, LOC_Os04g48310, LOC_Os09g15550, LOC_Os12g42620, LOC_Os06g39030, LOC_Os11g43610, LOC_Os11g04894, LOC_Os07g04230, LOC_Os05g02630, LOC_Os02g44030,
LOC_Os12g07140, LOC_Os12g37790, LOC_Os12g14870, LOC_Os02g32210, LOC_Os02g44530, LOC_Os06g41850, LOC_Os12g42530, LOC_Os11g29670, LOC_Os01g68240, LOC_Os12g04880, LOC_Os07g15880, LOC_Os03g44270, LOC_Os03g61400, LOC_Os07g41260, LOC_Os02g26330, LOC_Os01g39120, LOC_Os04g54630, LOC_Os01g39700, LOC_Os02g08190, LOC_Os05g33644, LOC_Os06g24620, LOC_Os05g18419, LOC_Os02g10930, LOC_Os05g38620, LOC_Os04g05430,
LOC_Os08g05950, LOC_Os04g54410, LOC_Os10g22970, LOC_Os11g01074, LOC_Os03g57100, LOC_Os07g18180, LOC_Os03g36120, LOC_Os07g31244, LOC_Os10g37079, LOC_Os06g14690, LOC_Os05g07030, LOC_Os12g21930, LOC_Os04g32010, LOC_Os02g23920, LOC_Os04g51630, LOC_Os08g37290, LOC_Os05g10330, LOC_Os03g09870, LOC_Os06g48220, LOC_Os03g33400, LOC_Os04g10434, LOC_Os05g47620, LOC_Os08g03830, LOC_Os10g11160, LOC_Os12g14720,
LOC_Os04g24930, LOC_Os09g13530, LOC_Os03g13510, LOC_Os01g25240, LOC_Os11g16760, LOC_Os06g46570, LOC_Os10g17000, LOC_Os08g32540, LOC_Os08g31730, LOC_Os02g34490, LOC_Os03g63290, LOC_Os07g10080, LOC_Os07g37940, LOC_Os03g01230, LOC_Os09g04360, LOC_Os11g04280, LOC_Os01g21490, LOC_Os05g25250, LOC_Os01g05870, LOC_Os03g05750, LOC_Os11g37510, LOC_Os11g09850, LOC_Os07g37430, LOC_Os04g45280, LOC_Os10g22410,
LOC_Os05g45590, LOC_Os07g08170, LOC_Os09g36370, LOC_Os10g05940, LOC_Os11g15590, LOC_Os01g01590, LOC_Os03g59520, LOC_Os07g42834, LOC_Os09g13970, LOC_Os04g15900, LOC_Os11g06200, LOC_Os06g01980, LOC_Os01g24760, LOC_Os06g29360, LOC_Os01g06454, LOC_Os07g06610, LOC_Os08g26080, LOC_Os04g05370, LOC_Os04g35170, LOC_Os07g10830, LOC_Os01g11350, LOC_Os06g17050, LOC_Os05g38850, LOC_Os09g36100, LOC_Os04g53790,
LOC_Os01g09560, LOC_Os10g28810, LOC_Os09g36670, LOC_Os01g14160, LOC_Os03g27340, LOC_Os09g39330, LOC_Os04g53670, LOC_Os05g41795, LOC_Os04g22210, LOC_Os11g16520, LOC_Os06g24460, LOC_Os07g28850, LOC_Os02g19040, LOC_Os12g30620, LOC_Os04g22040, LOC_Os07g11490, LOC_Os12g10900, LOC_Os01g40080, LOC_Os11g43220, LOC_Os08g18910, LOC_Os01g02139, LOC_Os07g17460, LOC_Os08g44540, LOC_Os07g09960, LOC_Os06g43320,
LOC_Os01g11670, LOC_Os01g24650, LOC_Os01g07364, LOC_Os02g12050, LOC_Os03g47720, LOC_Os09g01210, LOC_Os02g55630, LOC_Os09g02490, LOC_Os02g33510, LOC_Os03g38210, LOC_Os01g27080, LOC_Os02g53470, LOC_Os08g36570, LOC_Os04g59300, LOC_Os08g44220, LOC_Os01g70720, LOC_Os03g59350, LOC_Os12g07620, LOC_Os08g05140, LOC_Os05g49660, LOC_Os06g08830, LOC_Os09g12510, LOC_Os01g68860, LOC_Os01g15850, LOC_Os05g35370,
LOC_Os04g43430, LOC_Os12g03920, LOC_Os07g26060, LOC_Os04g33670, LOC_Os02g58590, LOC_Os03g14400, LOC_Os09g02330, LOC_Os10g34660, LOC_Os08g10380, LOC_Os02g04580, LOC_Os07g44360, LOC_Os09g14950, LOC_Os01g58750, LOC_Os11g42160, LOC_Os03g49690, LOC_Os02g44830, LOC_Os07g43220, LOC_Os11g46090, LOC_Os06g50110, LOC_Os09g30412, LOC_Os11g16450, LOC_Os08g38490, LOC_Os06g46240, LOC_Os08g27070, LOC_Os08g42510,
LOC_Os12g01970, LOC_Os01g18970, LOC_Os03g59754, LOC_Os04g49580, LOC_Os06g18840, LOC_Os10g05590, LOC_Os07g02250, LOC_Os03g29980, LOC_Os10g24000, LOC_Os01g62120, LOC_Os11g28830, LOC_Os04g24960, LOC_Os07g47290, LOC_Os11g42240, LOC_Os03g49360, LOC_Os09g20960, LOC_Os09g35740, LOC_Os11g43070, LOC_Os12g11010, LOC_Os04g22360, LOC_Os05g15620, LOC_Os02g44570, LOC_Os01g43851, LOC_Os04g22060, LOC_Os10g37670,
LOC_Os11g43310, LOC_Os09g02690, LOC_Os02g50080, LOC_Os01g02320, LOC_Os02g15780, LOC_Os06g07860, LOC_Os07g44050, LOC_Os09g07780, LOC_Os05g34040, LOC_Os09g15680, LOC_Os04g35864, LOC_Os01g42934, LOC_Os05g40410, LOC_Os01g65350, LOC_Os07g02960, LOC_Os06g50760, LOC_Os03g23120, LOC_Os05g14840, LOC_Os11g11390, LOC_Os11g36420, LOC_Os05g08854, LOC_Os02g39810, LOC_Os06g14170, LOC_Os11g01900, LOC_Os05g30890,
LOC_Os10g13840, LOC_Os04g32120, LOC_Os10g37620, LOC_Os11g34230, LOC_Os08g03540, LOC_Os10g39434, LOC_Os05g42424, LOC_Os05g11780, LOC_Os09g39594, LOC_Os08g25680, LOC_Os11g35790, LOC_Os11g43300, LOC_Os03g06830, LOC_Os03g59020, LOC_Os06g09620, LOC_Os02g20970, LOC_Os06g39100, LOC_Os02g10550, LOC_Os07g43270, LOC_Os01g52851, LOC_Os12g07020, LOC_Os06g46390, LOC_Os05g02840, LOC_Os08g16680, LOC_Os03g15600,
LOC_Os09g10240, LOC_Os05g18700, LOC_Os02g50290, LOC_Os07g17560, LOC_Os03g43610, LOC_Os03g64370, LOC_Os09g24520, LOC_Os03g27760, LOC_Os04g34510, LOC_Os09g21860, LOC_Os02g49190, LOC_Os11g34950, LOC_Os01g32950, LOC_Os08g09900, LOC_Os03g55330, LOC_Os01g21700, LOC_Os12g32970, LOC_Os02g12460, LOC_Os06g06115, LOC_Os10g28914, LOC_Os06g02010, LOC_Os01g41040, LOC_Os06g05240, LOC_Os08g11810, LOC_Os08g33140,
LOC_Os07g28010, LOC_Os04g52740, LOC_Os03g55490, LOC_Os02g37862, LOC_Os12g05270, LOC_Os04g30940, LOC_Os01g35149, LOC_Os07g12400, LOC_Os09g39130, LOC_Os06g05650, LOC_Os04g17280, LOC_Os10g33570, LOC_Os03g42880, LOC_Os07g19340, LOC_Os08g35460, LOC_Os02g24240, LOC_Os07g41190, LOC_Os06g19500, LOC_Os02g32070, LOC_Os12g39590, LOC_Os01g12780, LOC_Os07g14470, LOC_Os04g29510, LOC_Os05g50440, LOC_Os06g17300,
LOC_Os03g63074, LOC_Os06g44540, LOC_Os04g22940, LOC_Os03g50260, LOC_Os06g38140, LOC_Os07g42600, LOC_Os07g29710, LOC_Os01g59750, LOC_Os03g28920, LOC_Os11g26900, LOC_Os10g07340, LOC_Os10g22190, LOC_Os02g03030, LOC_Os01g36229, LOC_Os11g32250, LOC_Os02g34950, LOC_Os07g16380, LOC_Os10g34540, LOC_Os11g47830, LOC_Os04g47530, LOC_Os08g31590, LOC_Os09g21130, LOC_Os09g11700, LOC_Os06g05368, LOC_Os03g45194,
LOC_Os05g44710, LOC_Os12g15450, LOC_Os08g03390, LOC_Os09g36550, LOC_Os03g50820, LOC_Os09g01720, LOC_Os09g36640, LOC_Os10g15050, LOC_Os04g02160, LOC_Os08g27490, LOC_Os06g30470, LOC_Os04g14130, LOC_Os03g49940, LOC_Os06g02480, LOC_Os12g41320, LOC_Os03g38500, LOC_Os09g26270, LOC_Os11g15710, LOC_Os01g15920, LOC_Os05g39210, LOC_Os04g29010, LOC_Os06g01860, LOC_Os12g41270, LOC_Os05g05520, LOC_Os10g24260,
LOC_Os02g42170, LOC_Os12g28840, LOC_Os03g37030, LOC_Os05g04300, LOC_Os06g12590, LOC_Os07g27780, LOC_Os11g26210, LOC_Os03g19470, LOC_Os03g22259, LOC_Os10g36229, LOC_Os07g45360, LOC_Os02g58770, LOC_Os12g24480, LOC_Os11g20500, LOC_Os02g40880, LOC_Os03g20560, LOC_Os01g65970, LOC_Os12g12590, LOC_Os02g57510, LOC_Os08g45000, LOC_Os09g13110, LOC_Os02g36540, LOC_Os07g41680, LOC_Os11g42860, LOC_Os03g56760,
LOC_Os07g35390, LOC_Os12g03790, LOC_Os08g07450, LOC_Os03g55870, LOC_Os07g47780, LOC_Os06g38050, LOC_Os05g43140, LOC_Os02g18400, LOC_Os06g13060, LOC_Os10g36980, LOC_Os11g05830, LOC_Os02g09440, LOC_Os12g30580, LOC_Os01g65940, LOC_Os11g29250, LOC_Os02g08310, LOC_Os10g17489, LOC_Os01g66240, LOC_Os02g22610, LOC_Os06g40560, LOC_Os09g13100, LOC_Os03g56320, LOC_Os01g13680, LOC_Os04g05060, LOC_Os05g09290,
LOC_Os01g38970, LOC_Os03g11720, LOC_Os01g42040, LOC_Os03g30670, LOC_Os08g07140, LOC_Os12g07240, LOC_Os01g26100, LOC_Os12g04860, LOC_Os05g13830, LOC_Os03g62550, LOC_Os06g43490, LOC_Os02g51130, LOC_Os06g34810, LOC_Os06g46960, LOC_Os01g67180, LOC_Os11g15200, LOC_Os06g11820, LOC_Os07g11110, LOC_Os09g27380, LOC_Os02g47430, LOC_Os07g47350, LOC_Os11g42450, LOC_Os02g07970, LOC_Os03g52420, LOC_Os03g44840,
LOC_Os11g36480, LOC_Os12g40030, LOC_Os01g07080, LOC_Os08g40230, LOC_Os11g41300, LOC_Os10g20900, LOC_Os09g04650, LOC_Os04g46110, LOC_Os11g03940, LOC_Os05g30650, LOC_Os09g02370, LOC_Os06g37300, LOC_Os01g11830, LOC_Os06g41040, LOC_Os01g26080, LOC_Os09g20790, LOC_Os09g07770, LOC_Os03g04720, LOC_Os01g49154, LOC_Os01g54370, LOC_Os10g29000, LOC_Os03g26760, LOC_Os04g48700, LOC_Os12g43860, LOC_Os06g15800,
LOC_Os07g38760, LOC_Os08g29790, LOC_Os04g10180, LOC_Os10g25349, LOC_Os08g36760, LOC_Os06g43710, LOC_Os04g33050, LOC_Os03g36750, LOC_Os03g54750, LOC_Os10g01450, LOC_Os11g41150, LOC_Os08g33030, LOC_Os02g40830, LOC_Os09g25530, LOC_Os05g23830, LOC_Os03g56640, LOC_Os03g36710, LOC_Os12g31480, LOC_Os04g04870, LOC_Os02g16544, LOC_Os04g22450, LOC_Os09g37580, LOC_Os02g09100, LOC_Os12g39090, LOC_Os01g54800,
ChrUn.fgenesh.gene.54, LOC_Os12g08210, LOC_Os06g20380, LOC_Os03g05130, LOC_Os05g05800, LOC_Os07g12640, LOC_Os06g14340, LOC_Os02g54410, LOC_Os05g49330, LOC_Os11g11720, LOC_Os02g10220, LOC_Os06g40600, LOC_Os09g21110, LOC_Os07g46680, LOC_Os06g42220, LOC_Os01g10320, LOC_Os03g06520, LOC_Os04g26870, LOC_Os08g21554, LOC_Os12g35470, LOC_Os10g25110, LOC_Os08g03410, LOC_Os07g06060, LOC_Os05g08100, LOC_Os09g09570,
LOC_Os12g28230, LOC_Os01g37920, LOC_Os12g05394, LOC_Os05g44970, LOC_Os04g19850, LOC_Os05g03230, LOC_Os11g19990, LOC_Os10g08620, LOC_Os06g13680, LOC_Os11g09070, LOC_Os01g48810, LOC_Os11g26130, LOC_Os12g08820, LOC_Os08g32900, LOC_Os05g18390, LOC_Os12g27025, LOC_Os01g47650, LOC_Os12g38220, LOC_Os04g36630, LOC_Os03g01900, LOC_Os12g40440, LOC_Os02g49620, LOC_Os04g14820, LOC_Os02g14180, LOC_Os01g24350,
LOC_Os08g32130, LOC_Os08g31080, LOC_Os08g35900, LOC_Os05g22980, LOC_Os01g23900, LOC_Os11g34700, LOC_Os06g51330, LOC_Os04g59060, LOC_Os01g69190, LOC_Os02g54254, LOC_Os07g37830, LOC_Os11g05570, LOC_Os12g21798, LOC_Os10g01820, LOC_Os05g37760, LOC_Os02g44710, LOC_Os07g34620, LOC_Os05g27440, LOC_Os09g13360, LOC_Os12g40390, LOC_Os06g50350, LOC_Os10g37960, LOC_Os12g11160, LOC_Os05g39080, LOC_Os12g41490,
LOC_Os04g33310, LOC_Os02g31980, LOC_Os04g51960, LOC_Os08g01510, LOC_Os12g40680, LOC_Os01g23660, LOC_Os08g04180, LOC_Os09g08060, LOC_Os03g55200, LOC_Os04g56995, LOC_Os12g28640, LOC_Os10g08120, LOC_Os03g53800, LOC_Os04g28630, LOC_Os03g10190, LOC_Os03g59225, LOC_Os05g33320, LOC_Os03g49450, LOC_Os03g10780, LOC_Os12g22790, LOC_Os04g04030, LOC_Os12g32520, LOC_Os08g20750, LOC_Os07g31090, LOC_Os12g04090,
LOC_Os04g20220, LOC_Os06g17700, LOC_Os01g54460, LOC_Os12g40950, LOC_Os02g03180, LOC_Os05g33290, LOC_Os03g33200, LOC_Os03g46640, LOC_Os08g28890, LOC_Os08g04260, LOC_Os09g20420, LOC_Os05g42940, LOC_Os11g30340, LOC_Os09g10290, LOC_Os03g63910, LOC_Os10g28230, LOC_Os04g33720, LOC_Os05g45360, LOC_Os03g27980, LOC_Os04g03510, LOC_Os04g59494, LOC_Os11g39800, LOC_Os07g12150, LOC_Os03g18370, LOC_Os11g18520
